One subsystem of EMBL GEMs Martelella mediterranea DSM 17316 MACL11, a genome-scale metabolic model of Martelella mediterranea DSM 17316 MACL11: 9 reactions and 10 genes.
The model file names no subsystems; reactions are grouped by the subsystem or pathway that their identifiers have in BiGG, VMH, KEGG or MetaCyc, so a group may be only a fragment of its pathway.

reaction | equation | compartment | EC | gene rule | PMID
Benzoate 1,2-dioxygenase | H+ + NADH + O2 + Benzoate → NAD+ + Cis-1,2-Dihydroxycyclohexa-3,5-diene-1-carboxylate | cytosol | 1.14.12.10 | - | -
1,2-dihydrodihydroxybenzoate dehydrogenase | NAD+ + Cis-1,2-Dihydroxycyclohexa-3,5-diene-1-carboxylate → CO2 + NADH + Catechol | cytosol | 1.3.1.25 | - | -
Dehydroshikimate dehydratase | 3-Dehydroshikimate → H2O + 3,4-Dihydroxybenzoate | cytosol | 4.2.1.118 | WP_018063814.1 | -
Protocatechuate 3 4 dioxygenase | O2 + 3,4-Dihydroxybenzoate → 2 H+ + Cis,cis-Butadiene-1,2,4-tricarboxylate | cytosol | 1.13.11.3 | WP_018063819.1 and WP_026173301.1 | -
MUCCY kt | H+ + Cis,cis-Butadiene-1,2,4-tricarboxylate → 4-Carboxymuconolactone | cytosol | 5.5.1.2 | WP_018063817.1 | -
4CMLCL kt | H+ + 4-Carboxymuconolactone → CO2 + 5-Oxo-4,5-dihydrofuran-2-acetate | cytosol | 4.1.1.44 | WP_026173186.1 | -
3-oxoadipate enol-lactone hydrolase | H2O + 5-Oxo-4,5-dihydrofuran-2-acetate → H+ + 3-Oxoadipate | cytosol | 3.1.1.24 | WP_018064619.1 | -
3-oxoadipate CoA-transferase | Succinyl-CoA + 3-Oxoadipate → 3-Oxoadipyl-CoA + Succinate | cytosol | 2.8.3.6 | WP_018065511.1 and WP_018065512.1 | -
Vanillateoxygen oxidoreductase  demethylating | H+ + NADH + O2 + Vanillate → Formaldehyde + H2O + NAD+ + 3,4-Dihydroxybenzoate | cytosol | 1.14.13.82 | WP_018063031.1 and WP_018065874.1 | -

Subsystem: Aromatic Compounds Degradation, B Ketoadipate pathway